Proline degradation in Jatrophihabitans telluris N237

Genome GCF_023516435.1 (Actinomycetota); 2 of 2 orthologous groups present.

- AdhE, Succinate-semialdehyde dehydrogenase (COG1012; EC 1.2.1.16): M6D93_RS00320 (WP_249771989.1, 481 aa), M6D93_RS03075 (WP_249772886.1, 486 aa), M6D93_RS06020 (WP_249773458.1, 556 aa), M6D93_RS07020 (WP_249773641.1, 507 aa), M6D93_RS07700 (WP_249773773.1, 523 aa), M6D93_RS11420 (WP_249769320.1, 677 aa), M6D93_RS14855 (WP_249770223.1, 507 aa), M6D93_RS15470 (WP_249770461.1, 515 aa), M6D93_RS16070 (WP_249770691.1, 483 aa), M6D93_RS16075 (WP_249770693.1, 314 aa), M6D93_RS18080 (WP_249771426.1, 477 aa), M6D93_RS18105 (WP_249771436.1, 472 aa), M6D93_RS18215 (WP_249771476.1, 459 aa), M6D93_RS19045 (WP_249771772.1, 500 aa)
  (1) succinate semialdehyde + NADP(+) + H2O = succinate + NADPH + 2 H(+). (2) succinate semialdehyde + NAD(+) + H2O = succinate + NADH + 2 H(+)
- PutA, Proline dehydrogenase (COG0506; EC 1.5.5.2): M6D93_RS06025 (WP_249773459.1, 310 aa)
  L-proline + a quinone = (S)-1-pyrroline-5-carboxylate + a quinol + H(+)
